Organism: Escherichia coli (strain ATCC 8739 / DSM 1576 / Crooks)
Category: Metabolite Pathway / Metabolic
Propagated by homology from SMP0001034

## Summary
Fatty acid oxidation is also known as beta-oxidation. Fatty acids are an important energy source because they are anhydrous and can be reduced. Fatty acids are good sources of energy as they yield more energy than carbohydrates. The fatty acid oxidation pathway degrades fatty acids into acetyl-CoA under anaerobic and aerobic conditions. Enzymes of this pathway can process short and long chain fatty acids. The first step in the pathway is the conversion of acyl-CoA to enoyl-CoA. The pathway continues in a cycle, each turn removing two carbon atoms from the input acyl-CoA to produce acetyl-CoA. Each turn also produces NADH.

## Reactions among these elements
1. Decanoyl-CoA + Hydrogen Ion + an oxidized electron-transfer flavoprotein  => Reduced electron-transfer flavoprotein + (2E)-Decenoyl-CoA

## Genes in the diagram
paaF, fadI, fadA, fadJ, fadB, fadK

## Compounds and other labels in the diagram
(2E)-Decenoyl-CoA; 3-Hydroxydecanoyl-CoA; 3-Oxodecanoyl-CoA; Acetyl-CoA; Adenosine monophosphate; Adenosine triphosphate; an oxidized electron-transfer flavoprotein ; Capric acid; Coenzyme A; Decanoyl-CoA; Fatty acid; Hydrogen Ion; NAD; NADH; Octanoyl-CoA; Reduced electron-transfer flavoprotein; Water

## References
PMID 9748275, PMID 9097039, PMID 9278503, PMID 9205837, PMID 16738553, PMID 2191949, PMID 2204034, PMID 1699931, PMID 19165319

Pathway: Fatty Acid Oxidation (Decanoate) (SMP0509280, PW535875)